One subsystem of AGORA2 Acidaminobacter hydrogenoformans DSM 2784, a genome-scale metabolic model of Acidaminobacter hydrogenoformans DSM 2784, version 2.01: 95 reactions and 16 genes.

1. 14-methyl-hexa-decanoyl-ACP[acyl-carrier-protein] transferase, EC 2.3.1.180
   14-methyl-hexa-decanoyl-ACP + CoA <=> acyl carrier protein + fa12coa,Anteiso-C17:0 CoA Anteisoheptadecanoyl-CoA  (cytosol)
   Genes: BLP63_RS02355
   MetaNetX MNXR53361

2. 2-methylbutanoyl-CoA[acyl-carrier-protein] transferase, EC 2.3.1.180
   2-methylbutanoyl-CoA(4-) + acyl carrier protein <=> 2-methylbutanoyl-ACP,2-methylbutyryl-ACP + CoA  (cytosol)
   Genes: BLP63_RS02355
   MetaNetX MNXR53357

3. 12-methyl-tetra-decanoyl-ACP[acyl-carrier-protein] transferase, EC 2.3.1.180
   12-methyl-tetra-decanoyl-ACP + CoA <=> acyl carrier protein + fa4coa,Anteiso-C15:0 CoA Anteisopentadecanoyl-CoA  (cytosol)
   Genes: BLP63_RS02355
   MetaNetX MNXR53360

4. 2-methylpropionyl-CoA[acyl-carrier-protein] transferase, EC 2.3.1.180
   acyl carrier protein + isobutyryl-CoA(4-) <=> 2-methylpropionyl-ACP,isobutyryl-ACP + CoA  (cytosol)
   Genes: BLP63_RS02355
   MetaNetX MNXR53359

5. 14-methyl-pentadecanoyl-ACP[acyl-carrier-protein] transferase, EC 2.3.1.180
   14-methyl-pentadecanoyl-ACP + CoA <=> acyl carrier protein + fa6coa,Iso-C16:0 CoA Isohexadecanoyl-CoA  (cytosol)
   Genes: BLP63_RS02355
   MetaNetX MNXR53365

6. 15-methyl-hexa-decanoyl-ACP[acyl-carrier-protein] transferase, EC 2.3.1.180
   15-methyl-hexa-decanoyl-ACP + CoA <=> acyl carrier protein + fa11coa, Iso-C17:0 CoA Isoheptadecanoyl-CoA  (cytosol)
   Genes: BLP63_RS02355
   MetaNetX MNXR53363

7. 13-methyl-tetra-decanoyl-ACP[acyl-carrier-protein] transferase, EC 2.3.1.180
   13-methyl-tetra-decanoyl-ACP + CoA <=> acyl carrier protein + fa3coa,Iso-C15:0 CoA Isopentadecanoyl-CoA  (cytosol)
   Genes: BLP63_RS02355
   MetaNetX MNXR53362

8. 12-methyl-tridecanoyl-ACP[acyl-carrier-protein] transferase, EC 2.3.1.180
   12-methyl-tridecanoyl-ACP + CoA <=> acyl carrier protein + fa1coa,Iso-C14:0 CoA Isotetradecanoyl-CoA  (cytosol)
   Genes: BLP63_RS02355
   MetaNetX MNXR53364

9. 3-methylbutanoyl-CoA[acyl-carrier-protein] transferase, EC 2.3.1.180
   acyl carrier protein + Isovaleryl-CoA <=> 3-methylbutanoyl-ACP,isovaleryl-ACP + CoA  (cytosol)
   Genes: BLP63_RS02355
   MetaNetX MNXR53358

10. hexadecanoyl-ACP[acyl-carrier-protein] transferase, EC 2.3.1.180
   CoA + Palmitoyl-ACP (n-C16:0ACP) <=> acyl carrier protein + Palmitoyl-CoA (n-C16:0CoA)  (cytosol)
   Genes: BLP63_RS02355
   MetaNetX MNXR78083

11. stearyl-ACP[acyl-carrier-protein] transferase, EC 2.3.1.180
   CoA + Octadecanoyl-ACP (n-C18:0ACP) <=> acyl carrier protein + Stearoyl-CoA (n-C18:0CoA)  (cytosol)
   Genes: BLP63_RS02355
   MetaNetX MNXR53368

12. tetradecanoyl-ACP[acyl-carrier-protein] transferase, EC 2.3.1.180
   CoA + Myristoyl-ACP (n-C14:0ACP) <=> acyl carrier protein + Tetradecanoyl-CoA (n-C14:0CoA)  (cytosol)
   Genes: BLP63_RS02355
   MetaNetX MNXR53366

13. myristoyl-1-acylglycerol-3-phosphate O-acyltransferase, EC 2.3.1.51
   1-tetradecanoyl-sn-glycerol 3-phosphate + Tetradecanoyl-CoA (n-C14:0CoA) => CoA + 1,2-ditetradecanoyl-sn-glycerol 3-phosphate  (cytosol)
   Genes: BLP63_RS13745 or BLP63_RS01990
   MetaNetX MNXR94333

14. CDP-diacylglycerol synthetase (n-C14:0), EC 2.7.7.41
   CTP + H+ + 1,2-ditetradecanoyl-sn-glycerol 3-phosphate => CDP-1,2-ditetradecanoylglycerol + Diphosphate  (cytosol)
   Genes: BLP63_RS02215
   MetaNetX MNXR82152

15. Phosphatidylglycerol synthase (n-C14:0), EC 2.7.8.5
   CDP-1,2-ditetradecanoylglycerol + Glycerol 3-phosphate => CMP + H+ + Phosphatidylglycerophosphate (ditetradecanoyl, n-C14:0)  (cytosol)
   Genes: BLP63_RS02110 or BLP63_RS05025
   MetaNetX MNXR69693

16. stearoyl-1-acylglycerol-3-phosphate O-acyltransferase, EC 2.3.1.51
   1-octadecanoyl-sn-glycerol 3-phosphate + Stearoyl-CoA (n-C18:0CoA) => CoA + 1,2-dioctadecanoyl-sn-glycerol 3-phosphate  (cytosol)
   Genes: BLP63_RS01990 or BLP63_RS13745
   MetaNetX MNXR94334

17. CDP-diacylglycerol synthetase (n-C18:0), EC 2.7.7.41
   CTP + H+ + 1,2-dioctadecanoyl-sn-glycerol 3-phosphate => CDP-1,2-dioctadecanoylglycerol + Diphosphate  (cytosol)
   Genes: BLP63_RS02215
   MetaNetX MNXR82154

18. Phosphatidylglycerol synthase (n-C18:0), EC 2.7.8.5
   CDP-1,2-dioctadecanoylglycerol + Glycerol 3-phosphate => CMP + H+ + Phosphatidylglycerophosphate (dioctadecanoyl, n-C18:0)  (cytosol)
   Genes: BLP63_RS02110 or BLP63_RS05025
   MetaNetX MNXR69698

19. phosphatidylglycerol phosphate phosphatase (n-C18:0), EC 3.1.3.27
   H2O + Phosphatidylglycerophosphate (dioctadecanoyl, n-C18:0) => Phosphatidylglycerol (dioctadecanoyl, n-C18:0) + phosphate  (cytosol)
   MetaNetX MNXR69686

20. stearoyl-cardiolipin synthase, EC 2.7.8.-
   2 Phosphatidylglycerol (dioctadecanoyl, n-C18:0) <=> cardiolipin (tetraoctadecanoyl, n-C18:0) + Glycerol  (cytosol)
   Genes: BLP63_RS00490
   MetaNetX MNXR80555

21. myristoyl-cardiolipin synthase, EC 2.7.8.-
   2 Phosphatidylglycerol (ditetradecanoyl, n-C14:0) <=> cardiolipin (tetratetradecanoyl, n-C14:0) + Glycerol  (cytosol)
   Genes: BLP63_RS00490
   MetaNetX MNXR94338

22. palmitoyl-cardiolipin synthase, EC 2.7.8.-
   2 Phosphatidylglycerol (dihexadecanoyl, n-C16:0) <=> cardiolipin (tetrahexadecanoyl, n-C16:0) + Glycerol  (cytosol)
   Genes: BLP63_RS00490
   MetaNetX MNXR80553

23. anteisopentadecanoyl-cardiolipin synthase, EC 2.7.8.-
   2 Phosphatidylglycerol (12-methyl-tetradecanoyl, anteiso-C15) <=> cardiolipin (12-methyl-tetradecanoyl, anteiso-C15) + Glycerol  (cytosol)
   Genes: BLP63_RS00490
   MetaNetX MNXR80560

24. anteisoheptadecanoyl-cardiolipin synthase, EC 2.7.8.-
   2 Phosphatidylglycerol (14-methyl-hexadecanoyl, anteiso-C17) <=> cardiolipin (14-methyl-hexadecanoyl, anteiso-C17) + Glycerol  (cytosol)
   Genes: BLP63_RS00490
   MetaNetX MNXR80557

25. isotetradecanoyl-cardiolipin synthase, EC 2.7.8.-
   2 Phosphatidylglycerol (12-methyltridecanoyl, iso-C14) <=> cardiolipin (12-methyl-tridecanoyl, iso-C14) + Glycerol  (cytosol)
   Genes: BLP63_RS00490
   MetaNetX MNXR80558

26. isopentadecanoyl-cardiolipin synthase, EC 2.7.8.-
   2 Phosphatidylglycerol (13-methyltetradecanoyl, iso-C15) <=> cardiolipin (13-methyl-tetradecanoyl, iso-C15) + Glycerol  (cytosol)
   Genes: BLP63_RS00490
   MetaNetX MNXR80559

27. isohexadecanoyl-cardiolipin synthase, EC 2.7.8.-
   2 Phosphatidylglycerol (14-methylpentadecanoyl, iso-C16) <=> cardiolipin (14-methyl-pentadecanoyl, iso-C16) + Glycerol  (cytosol)
   Genes: BLP63_RS00490
   MetaNetX MNXR80561

28. isoheptadecanoyl-cardiolipin synthase, EC 2.7.8.-
   2 Phosphatidylglycerol (15-methyl-hexadecanoyl, iso-C17) <=> cardiolipin (15-methyl-hexadecanoyl, iso-C17) + Glycerol  (cytosol)
   Genes: BLP63_RS00490
   MetaNetX MNXR80556

29. Glycerol Kinase, EC 2.7.1.30
   ATP + Glycerol => ADP + Glycerol 3-phosphate + H+  (cytosol)
   Genes: BLP63_RS07470
   Rhea 21647; KEGG R00847; MetaNetX MNXR100348

30. glycerol-3-phosphate acyltransferase (C12:0), EC 2.3.1.15
   Dodecanoyl-ACP (n-C12:0ACP) + Glycerol 3-phosphate => 1-acyl-sn-glycerol 3-phosphate(2-) + acyl carrier protein  (cytosol)
   Genes: BLP63_RS02365 and BLP63_RS03110
   MetaNetX MNXR55513

31. 1-tetradecanoyl-sn-glycerol 3-phosphate O-acyltransferase (n-C12:0), EC 2.3.1.51
   1-acyl-sn-glycerol 3-phosphate(2-) + Dodecanoyl-ACP (n-C12:0ACP) => acyl carrier protein + 1,2-didodecanoyl-sn-glycerol 3-phosphate  (cytosol)
   Genes: BLP63_RS01990 or BLP63_RS13745
   MetaNetX MNXR68311

32. CDP-diacylglycerol synthetase (n-C12:0), EC 2.7.7.41
   CTP + H+ + 1,2-didodecanoyl-sn-glycerol 3-phosphate => CDP-1,2-didodecanoylglycerol + Diphosphate  (cytosol)
   Genes: BLP63_RS02215
   MetaNetX MNXR68647

33. Phosphatidylglycerol synthase (n-C12:0), EC 2.7.8.5
   CDP-1,2-didodecanoylglycerol + Glycerol 3-phosphate => CMP + H+ + Phosphatidylglycerophosphate (didodecanoyl, n-C12:0)  (cytosol)
   Genes: BLP63_RS05025 or BLP63_RS02110
   MetaNetX MNXR69692

34. glycerol-3-phosphate acyltransferase (C14:0), EC 2.3.1.15
   Glycerol 3-phosphate + Myristoyl-ACP (n-C14:0ACP) => 1-tetradecanoyl-sn-glycerol 3-phosphate + acyl carrier protein  (cytosol)
   Genes: BLP63_RS03110 and BLP63_RS02365
   MetaNetX MNXR69065

35. 1-tetradecanoyl-sn-glycerol 3-phosphate O-acyltransferase (n-C14:0), EC 2.3.1.51
   1-tetradecanoyl-sn-glycerol 3-phosphate + Myristoyl-ACP (n-C14:0ACP) => acyl carrier protein + 1,2-ditetradecanoyl-sn-glycerol 3-phosphate  (cytosol)
   Genes: BLP63_RS01990 or BLP63_RS13745
   MetaNetX MNXR81582

36. glycerol-3-phosphate acyltransferase (C14:1), EC 2.3.1.15
   Glycerol 3-phosphate + cis-tetradec-7-enoyl-[acyl-carrier protein] (n-C14:1) => 1-tetradec-7-enoyl-sn-glycerol 3-phosphate + acyl carrier protein  (cytosol)
   Genes: BLP63_RS03110 and BLP63_RS02365
   MetaNetX MNXR69066

37. 1-tetradec-7-enoyl-sn-glycerol 3-phosphate O-acyltransferase (n-C14:1), EC 2.3.1.51
   1-tetradec-7-enoyl-sn-glycerol 3-phosphate + cis-tetradec-7-enoyl-[acyl-carrier protein] (n-C14:1) => acyl carrier protein + 1,2-ditetradec-7-enoyl-sn-glycerol 3-phosphate  (cytosol)
   Genes: BLP63_RS01990 or BLP63_RS13745
   MetaNetX MNXR68313

38. CDP-diacylglycerol synthetase (n-C14:1), EC 2.7.7.41
   CTP + H+ + 1,2-ditetradec-7-enoyl-sn-glycerol 3-phosphate => CDP-1,2-ditetradec-7-enoylglycerol + Diphosphate  (cytosol)
   Genes: BLP63_RS02215
   MetaNetX MNXR68649

39. Phosphatidylglycerol synthase (n-C14:1), EC 2.7.8.5
   CDP-1,2-ditetradec-7-enoylglycerol + Glycerol 3-phosphate => CMP + H+ + Phosphatidylglycerophosphate (ditetradec-7-enoyl, n-C14:1)  (cytosol)
   Genes: BLP63_RS05025 or BLP63_RS02110
   MetaNetX MNXR69694

40. glycerol-3-phosphate acyltransferase (C16:0), EC 2.3.1.15
   Glycerol 3-phosphate + Palmitoyl-ACP (n-C16:0ACP) => 1-hexadecanoyl-sn-glycerol 3-phosphate + acyl carrier protein  (cytosol)
   Genes: BLP63_RS02365 and BLP63_RS03110
   MetaNetX MNXR69067

41. palmitoyl-1-acylglycerol-3-phosphate O-acyltransferase, EC 2.3.1.51
   1-hexadecanoyl-sn-glycerol 3-phosphate + Palmitoyl-CoA (n-C16:0CoA) => CoA + 1,2-dihexadecanoyl-sn-glycerol 3-phosphate  (cytosol)
   Genes: BLP63_RS01990 or BLP63_RS13745
   MetaNetX MNXR94332

42. CDP-diacylglycerol synthetase (n-C16:0), EC 2.7.7.41
   CTP + H+ + 1,2-dihexadecanoyl-sn-glycerol 3-phosphate => CDP-1,2-dihexadecanoylglycerol + Diphosphate  (cytosol)
   Genes: BLP63_RS02215
   MetaNetX MNXR82153

43. Phosphatidylglycerol synthase (n-C16:0), EC 2.7.8.5
   CDP-1,2-dihexadecanoylglycerol + Glycerol 3-phosphate => CMP + H+ + Phosphatidylglycerophosphate (dihexadecanoyl, n-C16:0)  (cytosol)
   Genes: BLP63_RS05025 or BLP63_RS02110
   MetaNetX MNXR69695

44. 1-hexadecanoyl-sn-glycerol 3-phosphate O-acyltransferase (n-C16:0), EC 2.3.1.51
   1-hexadecanoyl-sn-glycerol 3-phosphate + Palmitoyl-ACP (n-C16:0ACP) => acyl carrier protein + 1,2-dihexadecanoyl-sn-glycerol 3-phosphate  (cytosol)
   Genes: BLP63_RS13745 or BLP63_RS01990
   MetaNetX MNXR81583

45. glycerol-3-phosphate acyltransferase (C16:1), EC 2.3.1.15
   Glycerol 3-phosphate + cis-hexadec-9-enoyl-[acyl-carrier protein] (n-C16:1) => 1-hexadec-9-enoyl-sn-glycerol 3-phosphate + acyl carrier protein  (cytosol)
   Genes: BLP63_RS02365 and BLP63_RS03110
   MetaNetX MNXR82925

46. 1-hexadec-7-enoyl-sn-glycerol 3-phosphate O-acyltransferase (n-C16:1), EC 2.3.1.51
   1-hexadec-9-enoyl-sn-glycerol 3-phosphate + cis-hexadec-9-enoyl-[acyl-carrier protein] (n-C16:1) => acyl carrier protein + 1,2-dihexadec-9-enoyl-sn-glycerol 3-phosphate  (cytosol)
   Genes: BLP63_RS13745 or BLP63_RS01990
   MetaNetX MNXR81585

47. CDP-diacylglycerol synthetase (n-C16:1), EC 2.7.7.41
   CTP + H+ + 1,2-dihexadec-9-enoyl-sn-glycerol 3-phosphate => CDP-1,2-dihexadec-9-enoylglycerol + Diphosphate  (cytosol)
   Genes: BLP63_RS02215
   MetaNetX MNXR68652

48. Phosphatidylglycerol synthase (n-C16:1), EC 2.7.8.5
   CDP-1,2-dihexadec-9-enoylglycerol + Glycerol 3-phosphate => CMP + H+ + Phosphatidylglycerophosphate (dihexadec-9-enoyl, n-C16:1)  (cytosol)
   Genes: BLP63_RS05025 or BLP63_RS02110
   MetaNetX MNXR69697

49. glycerol-3-phosphate acyltransferase (C18:0), EC 2.3.1.15
   Glycerol 3-phosphate + Octadecanoyl-ACP (n-C18:0ACP) => 1-octadecanoyl-sn-glycerol 3-phosphate + acyl carrier protein  (cytosol)
   Genes: BLP63_RS03110 and BLP63_RS02365
   MetaNetX MNXR82926

50. 1-octadecanoyl-sn-glycerol 3-phosphate O-acyltransferase (n-C18:0), EC 2.3.1.51
   1-octadecanoyl-sn-glycerol 3-phosphate + Octadecanoyl-ACP (n-C18:0ACP) => acyl carrier protein + 1,2-dioctadecanoyl-sn-glycerol 3-phosphate  (cytosol)
   Genes: BLP63_RS13745 or BLP63_RS01990
   MetaNetX MNXR81586

51. glycerol-3-phosphate acyltransferase (C18:1), EC 2.3.1.15
   Glycerol 3-phosphate + cis-octadec-11-enoyl-[acyl-carrier protein] (n-C18:1) => 1-octadec-11-enoyl-sn-glycerol 3-phosphate + acyl carrier protein  (cytosol)
   Genes: BLP63_RS03110 and BLP63_RS02365
   MetaNetX MNXR82928

52. 1-octadec-7-enoyl-sn-glycerol 3-phosphate O-acyltransferase (n-C18:1), EC 2.3.1.51
   1-octadec-11-enoyl-sn-glycerol 3-phosphate + cis-octadec-11-enoyl-[acyl-carrier protein] (n-C18:1) => acyl carrier protein + 1,2-dioctadec-11-enoyl-sn-glycerol 3-phosphate  (cytosol)
   Genes: BLP63_RS01990 or BLP63_RS13745
   MetaNetX MNXR81588

53. CDP-diacylglycerol synthetase (n-C18:1), EC 2.7.7.41
   CTP + H+ + 1,2-dioctadec-11-enoyl-sn-glycerol 3-phosphate => CDP-1,2-dioctadec-11-enoylglycerol + Diphosphate  (cytosol)
   Genes: BLP63_RS02215
   MetaNetX MNXR68654

54. Phosphatidylglycerol synthase (n-C18:1), EC 2.7.8.5
   CDP-1,2-dioctadec-11-enoylglycerol + Glycerol 3-phosphate => CMP + H+ + Phosphatidylglycerophosphate (dioctadec-11-enoyl, n-C18:1)  (cytosol)
   Genes: BLP63_RS05025 or BLP63_RS02110
   MetaNetX MNXR69699

55. anteisopentadecanoyl-glycerol-3-phosphate O-acyltransferase, EC 2.3.1.15
   fa4coa,Anteiso-C15:0 CoA Anteisopentadecanoyl-CoA + Glycerol 3-phosphate + H+ => 1-anteisopentadecanoyl-sn-glycerol 3-phosphate (12-methyl-tetradecanoyl, anteiso-C15) + CoA  (cytosol)
   Genes: BLP63_RS03110 and BLP63_RS02365
   MetaNetX MNXR28666

56. anteisopentadecanoyl-1-acylglycerol-3-phosphate O-acyltransferase, EC 2.3.1.51
   1-anteisopentadecanoyl-sn-glycerol 3-phosphate (12-methyl-tetradecanoyl, anteiso-C15) + fa4coa,Anteiso-C15:0 CoA Anteisopentadecanoyl-CoA => CoA + H+ + 1,2-dianteisopentadecanoyl-sn-glycerol 3-phosphate (12-methyl-tetradecanoyl, anteiso-C15)  (cytosol)
   Genes: BLP63_RS13745 or BLP63_RS01990
   MetaNetX MNXR28675

57. anteisopentadecanoyl-phosphatidate cytidylyltransferase, EC 2.7.7.41
   CTP + H+ + 1,2-dianteisopentadecanoyl-sn-glycerol 3-phosphate (12-methyl-tetradecanoyl, anteiso-C15) => CDP-1,2-dianteisopentadecanoylglycerol (12-methyl-tetradecanoyl, anteiso-C15) + Diphosphate  (cytosol)
   Genes: BLP63_RS02215
   MetaNetX MNXR80505

58. anteisopentadecanoyl-CDPdiacylglycerolsn-glycerol-3-phosphate 3-phosphatidyltransferase, EC 2.7.8.5
   CDP-1,2-dianteisopentadecanoylglycerol (12-methyl-tetradecanoyl, anteiso-C15) + Glycerol 3-phosphate => CMP + H+ + Phosphatidylglycerophosphate (12-methyl-tetradecanoyl, anteiso-C15)  (cytosol)
   Genes: BLP63_RS05025 or BLP63_RS02110
   MetaNetX MNXR28720

59. anteisoheptadecanoyl-glycerol-3-phosphate O-acyltransferase, EC 2.3.1.15
   fa12coa,Anteiso-C17:0 CoA Anteisoheptadecanoyl-CoA + Glycerol 3-phosphate => 1-anteisoheptadecanoyl-sn-glycerol 3-phosphate (14-methyl-hexadecanoyl, anteiso-C17) + CoA  (cytosol)
   Genes: BLP63_RS03110 and BLP63_RS02365
   MetaNetX MNXR28663

60. anteisoheptadecanoyl-1-acylglycerol-3-phosphate O-acyltransferase, EC 2.3.1.51
   1-anteisoheptadecanoyl-sn-glycerol 3-phosphate (14-methyl-hexadecanoyl, anteiso-C17) + fa12coa,Anteiso-C17:0 CoA Anteisoheptadecanoyl-CoA => CoA + 1,2-dianteisoheptadecanoyl-sn-glycerol 3-phosphate (14-methyl-hexadecanoyl, anteiso-C17)  (cytosol)
   Genes: BLP63_RS13745 or BLP63_RS01990
   MetaNetX MNXR28671

61. anteisoheptadecanoyl-phosphatidate cytidylyltransferase, EC 2.7.7.41
   CTP + H+ + 1,2-dianteisoheptadecanoyl-sn-glycerol 3-phosphate (14-methyl-hexadecanoyl, anteiso-C17) => CDP-1,2-dianteisoheptadecanoylglycerol (14-methyl-hexadecanoyl, anteiso-C17) + Diphosphate  (cytosol)
   Genes: BLP63_RS02215
   MetaNetX MNXR80502

62. anteisoheptadecanoyl-CDPdiacylglycerolsn-glycerol-3-phosphate 3-phosphatidyltransferase, EC 2.7.8.5
   CDP-1,2-dianteisoheptadecanoylglycerol (14-methyl-hexadecanoyl, anteiso-C17) + Glycerol 3-phosphate => CMP + H+ + Phosphatidylglycerophosphate (14-methyl-hexadecanoyl, anteiso-C17)  (cytosol)
   Genes: BLP63_RS02110 or BLP63_RS05025
   MetaNetX MNXR28717

63. anteisoheptadecanoyl-Phosphatidylglycerophosphate phosphohydrolase, EC 3.1.3.27
   H2O + Phosphatidylglycerophosphate (14-methyl-hexadecanoyl, anteiso-C17) => Phosphatidylglycerol (14-methyl-hexadecanoyl, anteiso-C17) + phosphate  (cytosol)
   MetaNetX MNXR28723

64. anteisoheptadecanoyl-CDPdiacylglycerol-serine O-phosphatidyltransferase, EC 2.7.8.8
   CDP-1,2-dianteisoheptadecanoylglycerol (14-methyl-hexadecanoyl, anteiso-C17) + L-serine => CMP + H+ + Phosphatidylserine (14-methyl-hexadecanoyl, anteiso-C17)  (cytosol)
   MetaNetX MNXR28684

65. anteisoheptadecanoyl-phosphatidylserine decarboxylase, EC 4.1.1.65
   H+ + Phosphatidylserine (14-methyl-hexadecanoyl, anteiso-C17) => CO2 + Phosphatidylethanolamine (14-methyl-hexadecanoyl, anteiso-C17)  (cytosol)
   MetaNetX MNXR28690

66. anteisoheptadecanoyl-phosphatidic acid phosphatase, EC 3.1.3.4
   H2O + 1,2-dianteisoheptadecanoyl-sn-glycerol 3-phosphate (14-methyl-hexadecanoyl, anteiso-C17) => 1,2-Dianteisoheptadecanoyl-sn-glycerol + phosphate  (cytosol)
   MetaNetX MNXR28696

67. anteisoheptadecanoyl-UDP-glucosyltransferase (monoglucosyl)
   1,2-Dianteisoheptadecanoyl-sn-glycerol + UDPglucose <=> H+ + Monoglucosyl-1,2 dianteisoheptadecanoylglycerol + UDP  (cytosol)
   MetaNetX MNXR80529

68. anteisoheptadecanoyl-UDP-glucosyltransferase (diglucosyl)
   Monoglucosyl-1,2 dianteisoheptadecanoylglycerol + UDPglucose <=> Diglucosyl-1,2 dianteisoheptadecanoylglycerol + H+ + UDP  (cytosol)
   MetaNetX MNXR80520

69. isotetradecanoyl-glycerol-3-phosphate O-acyltransferase, EC 2.3.1.15
   Glycerol 3-phosphate + H+ + fa1coa,Iso-C14:0 CoA Isotetradecanoyl-CoA => 1-isotetradecanoyl-sn-glycerol 3-phosphate (12-methyl-tridecanoyl, iso-C14) + CoA  (cytosol)
   Genes: BLP63_RS02365 and BLP63_RS03110
   MetaNetX MNXR28664

70. isotetradecanoyl-1-acylglycerol-3-phosphate O-acyltransferase, EC 2.3.1.51
   1-isotetradecanoyl-sn-glycerol 3-phosphate (12-methyl-tridecanoyl, iso-C14) + fa1coa,Iso-C14:0 CoA Isotetradecanoyl-CoA => CoA + H+ + 1,2-diisotetradecanoyl-sn-glycerol 3-phosphate (12-methyl-tridecanoyl, iso-C14)  (cytosol)
   Genes: BLP63_RS13745 or BLP63_RS01990
   MetaNetX MNXR28673

71. isotetradecanoyl-phosphatidate cytidylyltransferase, EC 2.7.7.41
   CTP + H+ + 1,2-diisotetradecanoyl-sn-glycerol 3-phosphate (12-methyl-tridecanoyl, iso-C14) => CDP-1,2-diisotetradecanoylglycerol (12-methyl-tridecanoyl, iso-C14) + Diphosphate  (cytosol)
   Genes: BLP63_RS02215
   MetaNetX MNXR80503

72. isotetradecanoyl-CDPdiacylglycerolsn-glycerol-3-phosphate 3-phosphatidyltransferase, EC 2.7.8.5
   CDP-1,2-diisotetradecanoylglycerol (12-methyl-tridecanoyl, iso-C14) + Glycerol 3-phosphate => CMP + H+ + Phosphatidylglycerophosphate (12-methyltridecanoyl, iso-C14)  (cytosol)
   Genes: BLP63_RS05025 or BLP63_RS02110
   MetaNetX MNXR28718

73. isopentadecanoyl-glycerol-3-phosphate O-acyltransferase, EC 2.3.1.15
   Glycerol 3-phosphate + H+ + fa3coa,Iso-C15:0 CoA Isopentadecanoyl-CoA => 1-isopentadecanoyl-sn-glycerol 3-phosphate (13-methyl-tetradecanoyl, iso-C15) + CoA  (cytosol)
   Genes: BLP63_RS02365 and BLP63_RS03110
   MetaNetX MNXR28665

74. isopentadecanoyl-1-acylglycerol-3-phosphate O-acyltransferase, EC 2.3.1.51
   1-isopentadecanoyl-sn-glycerol 3-phosphate (13-methyl-tetradecanoyl, iso-C15) + fa3coa,Iso-C15:0 CoA Isopentadecanoyl-CoA => CoA + H+ + 1,2-diisopentadecanoyl-sn-glycerol 3-phosphate (13-methyl-tetradecanoyl, iso-C15)  (cytosol)
   Genes: BLP63_RS01990 or BLP63_RS13745
   MetaNetX MNXR28674

75. isopentadecanoyl-phosphatidate cytidylyltransferase, EC 2.7.7.41
   CTP + H+ + 1,2-diisopentadecanoyl-sn-glycerol 3-phosphate (13-methyl-tetradecanoyl, iso-C15) => CDP-1,2-diisopentadecanoylglycerol (13-methyl-tetradecanoyl, iso-C15) + Diphosphate  (cytosol)
   Genes: BLP63_RS02215
   MetaNetX MNXR80504

76. isopentadecanoyl-CDPdiacylglycerolsn-glycerol-3-phosphate 3-phosphatidyltransferase, EC 2.7.8.5
   CDP-1,2-diisopentadecanoylglycerol (13-methyl-tetradecanoyl, iso-C15) + Glycerol 3-phosphate => CMP + H+ + Phosphatidylglycerophosphate (13-methyltetradecanoyl, iso-C15)  (cytosol)
   Genes: BLP63_RS02110 or BLP63_RS05025
   MetaNetX MNXR28719

77. isohexadecanoyl-glycerol-3-phosphate O-acyltransferase, EC 2.3.1.15
   Glycerol 3-phosphate + H+ + fa6coa,Iso-C16:0 CoA Isohexadecanoyl-CoA => 1-isohexadecanoyl-sn-glycerol 3-phosphate (14-methyl-pentadecanoyl, iso-C16) + CoA  (cytosol)
   Genes: BLP63_RS02365 and BLP63_RS03110
   MetaNetX MNXR28667

78. isohexadecanoyl-1-acylglycerol-3-phosphate O-acyltransferase, EC 2.3.1.51
   1-isohexadecanoyl-sn-glycerol 3-phosphate (14-methyl-pentadecanoyl, iso-C16) + fa6coa,Iso-C16:0 CoA Isohexadecanoyl-CoA => CoA + H+ + 1,2-diisohexadecanoyl-sn-glycerol 3-phosphate (14-methyl-pentadecanoyl, iso-C16)  (cytosol)
   Genes: BLP63_RS01990 or BLP63_RS13745
   MetaNetX MNXR28676

79. isohexadecanoyl-phosphatidate cytidylyltransferase, EC 2.7.7.41
   CTP + H+ + 1,2-diisohexadecanoyl-sn-glycerol 3-phosphate (14-methyl-pentadecanoyl, iso-C16) => CDP-1,2-diisohexadecanoylglycerol (14-methyl-pentadecanoyl, iso-C16) + Diphosphate  (cytosol)
   Genes: BLP63_RS02215
   MetaNetX MNXR80506

80. isohexadecanoyl-CDPdiacylglycerolsn-glycerol-3-phosphate 3-phosphatidyltransferase, EC 2.7.8.5
   CDP-1,2-diisohexadecanoylglycerol (14-methyl-pentadecanoyl, iso-C16) + Glycerol 3-phosphate => CMP + H+ + Phosphatidylglycerophosphate (14-methylpentadecanoyl, iso-C16)  (cytosol)
   Genes: BLP63_RS02110 or BLP63_RS05025
   MetaNetX MNXR28721

81. isoheptadecanoyl-glycerol-3-phosphate O-acyltransferase, EC 2.3.1.15
   Glycerol 3-phosphate + fa11coa, Iso-C17:0 CoA Isoheptadecanoyl-CoA => 1-isoheptadecanoyl-sn-glycerol 3-phosphate (15-methyl-hexadecanoyl, iso-C17) + CoA  (cytosol)
   Genes: BLP63_RS03110 and BLP63_RS02365
   MetaNetX MNXR28662

82. isoheptadecanoyl-1-acylglycerol-3-phosphate O-acyltransferase, EC 2.3.1.51
   1-isoheptadecanoyl-sn-glycerol 3-phosphate (15-methyl-hexadecanoyl, iso-C17) + fa11coa, Iso-C17:0 CoA Isoheptadecanoyl-CoA => CoA + 1,2-diisoheptadecanoyl-sn-glycerol 3-phosphate (15-methyl-hexadecanoyl, iso-C17)  (cytosol)
   Genes: BLP63_RS13745 or BLP63_RS01990
   MetaNetX MNXR28672

83. isoheptadecanoyl-phosphatidate cytidylyltransferase, EC 2.7.7.41
   CTP + H+ + 1,2-diisoheptadecanoyl-sn-glycerol 3-phosphate (15-methyl-hexadecanoyl, iso-C17) => CDP-1,2-diisoheptadecanoylglycerol (15-methyl-hexadecanoyl, iso-C17) + Diphosphate  (cytosol)
   Genes: BLP63_RS02215
   MetaNetX MNXR80501

84. isoheptadecanoyl-CDPdiacylglycerolsn-glycerol-3-phosphate 3-phosphatidyltransferase, EC 2.7.8.5
   CDP-1,2-diisoheptadecanoylglycerol (15-methyl-hexadecanoyl, iso-C17) + Glycerol 3-phosphate => CMP + H+ + Phosphatidylglycerophosphate (15-methyl-hexadecanoyl, iso-C17)  (cytosol)
   Genes: BLP63_RS02110 or BLP63_RS05025
   MetaNetX MNXR28716

85. isoheptadecanoyl-Phosphatidylglycerophosphate phosphohydrolase, EC 3.1.3.27
   H2O + Phosphatidylglycerophosphate (15-methyl-hexadecanoyl, iso-C17) => Phosphatidylglycerol (15-methyl-hexadecanoyl, iso-C17) + phosphate  (cytosol)
   MetaNetX MNXR28722

86. isoheptadecanoyl-CDPdiacylglycerol-serine O-phosphatidyltransferase, EC 2.7.8.8
   CDP-1,2-diisoheptadecanoylglycerol (15-methyl-hexadecanoyl, iso-C17) + L-serine => CMP + H+ + Phosphatidylserine (15-methyl-hexadecanoyl, iso-C17)  (cytosol)
   MetaNetX MNXR28683

87. isoheptadecanoyl-phosphatidylserine decarboxylase, EC 4.1.1.65
   H+ + Phosphatidylserine (15-methyl-hexadecanoyl, iso-C17) => CO2 + Phosphatidylethanolamine (15-methyl-hexadecanoyl, iso-C17)  (cytosol)
   MetaNetX MNXR28689

88. isoheptadecanoyl-phosphatidic acid phosphatase, EC 3.1.3.4
   H2O + 1,2-diisoheptadecanoyl-sn-glycerol 3-phosphate (15-methyl-hexadecanoyl, iso-C17) => 1,2-Diisoheptadecanoyl-sn-glycerol + phosphate  (cytosol)
   MetaNetX MNXR28695

89. glycerol-3-phosphate cytidylyltransferase, EC 2.7.7.39
   CTP + Glycerol 3-phosphate + H+ => CDPglycerol + Diphosphate  (cytosol)
   MetaNetX MNXR99874

90. Glycerol-3-Phosphate Dehydrogenase (NAD), EC 1.1.1.94
   Glycerol 3-phosphate + NAD+ <=> Dihydroxyacetone phosphate + H+ + NADH  (cytosol)
   Genes: BLP63_RS02555
   MetaNetX MNXR2438

91. Alkaline Phosphatase, EC 3.1.3.1
   Dihydroxyacetone phosphate + H2O => glycerone + phosphate  (cytosol)
   Genes: BLP63_RS15930 or BLP63_RS12925 or BLP63_RS00325 or BLP63_RS09865
   MetaNetX MNXR662

92. glycerol-3-phosphate dehydrogenase (NADP), EC 1.1.1.94
   Glycerol 3-phosphate + NADP+ => Dihydroxyacetone phosphate + H+ + NADPH  (cytosol)
   Genes: BLP63_RS02555
   Rhea 11099; KEGG R00844; MetaNetX MNXR99877

93. Phosphatidylserine syntase (n-C18:0), EC 2.7.8.8
   CDP-1,2-dioctadecanoylglycerol + L-serine => CMP + H+ + phosphatidylserine (dioctadecanoyl, n-C18:0)  (cytosol)
   MetaNetX MNXR69817

94. Phosphatidylserine decarboxylase (n-C18:0), EC 4.1.1.65
   H+ + phosphatidylserine (dioctadecanoyl, n-C18:0) => CO2 + phosphatidylethanolamine (dioctadecanoyl, n-C18:0)  (cytosol)
   MetaNetX MNXR69806

95. apolipoprotein N acyl transferase, EC 2.3.1.-
   Acetyl-CoA + H2O + 2,3,4,5-Tetrahydrodipicolinate <=> N Acetyl L 2 amino 6 oxopimelate + CoA  (cytosol)
   Genes: BLP63_RS03995
   MetaNetX MNXR7835

Subsystem: Glycerophospholipid metabolism